Organism: Lacticaseibacillus nasuensis JCM 17158. Proteins placed by automatic annotation (unreviewed entries).

Sub-pathway: UMP from uracil
Step 1 of 1: uracil phosphoribosyltransferase (EC 2.4.2.9). Genes: upp (FD02_GL001992, A0A0R1JTG1)
  UMP + diphosphate = 5-phospho-alpha-D-ribose 1-diphosphate + uracil [RHEA:13017]

Sub-pathway: UMP from uridine
Step 1 of 1: uridine/cytidine kinase (EC 2.7.1.48). Genes: udk (FD02_GL001066, A0A0R1JZ77)
  uridine + ATP = UMP + ADP + H(+) [RHEA:16825]
  cytidine + ATP = CMP + ADP + H(+) [RHEA:24674]

Pathway: UMP biosynthesis via salvage pathway (pyrimidine metabolism) in Lacticaseibacillus nasuensis JCM 17158.
